RNA processing > organelle machinery > RNA modification > tRNA modification > GTPase (TrmE)
Hordeum vulgare, MapMan bin assignment (PLAZA 5.0)

Identifier: 16.11.3.1.2
Parent bin: RNA processing > organelle machinery > RNA modification > tRNA modification

Genes assigned to this bin (1):
- Horvu_MOREX_5H01G042400
